Organism: Rothia nasimurium. Proteins placed by automatic annotation (unreviewed entries).

Other members. Genes: A7979_00155 (A0A1Y1RQA7), pafA (A7979_00160, A0A1Y1RQB6)

Pathway: proteasomal Pup-dependent pathway (protein degradation) in Rothia nasimurium.
